Pathway: Morphine addiction - Capra hircus (goat)
KEGG pathway chx05032
Organism: Capra hircus (goat) (Eukaryotes > Animals > Mammals > Artiodactyla)
Genes are placed on KEGG's reference pathway by orthology. The organism may not use every step.
Class: Human Diseases > Substance dependence

Morphine is an alkaloid from the plant extracts of opium poppy. Although morphine is highly effective for the treatment of pain, it is also known to be intensely addictive. We now know that the most important brain-reward circuit involves dopamine (DA) -containing neurons in the ventral tegmental area (VTA) of the midbrain and their target areas in the limbic forebrain, in particular, the nucleus accumbens (NAc) and frontal regions of cerebral cortex. Morphine can cause indirect excitation of VTA dopamine neurons by reducing inhibitory synaptic transmission mediated by GABAergic neurons. The chronic use of morphine is characterized by adaptive changes in neurons and neuronal communication; such adaptations (e.g., 'superactivation' of adenylyl cyclase) must underlie altered behaviour associated with morphine dependence and withdrawal syndrome, as well as drug-induced craving and relapse to drug use.

[Interactions and regulation (reference wiring, genes placed by orthology)]
4-Aminobutanoate activates GABRA5 group (GABRA5, GABRA3, GABRA2, GABRA1, GABRA4, GABRA6, GABRB3, GABRB2, GABRB1, GABRG1, GABRG2, GABRD, GABRE, GABRQ, GABRP, GABRR3, GABRR2, GABRR1, 108633300 [GABRA]) and GABBR1/GABBR2.
GABBR1/GABBR2 activates GNAI2 group (GNAI2, GNAI1, GNAI3, GNAO1, GNB1, GNB3, GNB4, GNB5, GNG2, GNG3, GNG4, GNG5, GNG7, GNG10, GNG11, GNG12, GNG14, GNG13, GNGT1, GNGT2, 102189040 [GNG10]).
GNAI2 group activates KCNJ6.
Morphine sulfate (USP)/Morphine hydrochloride hydrate (JP19)/Morphine (BAN) activates OPRM1.
OPRM1 activates GNAI2 group.
GNAI2 group activates KCNJ3 group (KCNJ3, KCNJ6, KCNJ9, KCNJ5).
GNAI2 group inhibits ADCY1 group (ADCY1, ADCY2, ADCY3, ADCY4, ADCY5, ADCY6, ADCY7, ADCY8, ADCY9) and CACNA1A/CACNA1B.
ADCY1 group activates 3',5'-Cyclic AMP.
3',5'-Cyclic AMP activates PRKACB/PRKACA.
GRK2 group (GRK2, GRK3, GRK4, GRK6, GRK5) activates OPRM1 by phosphorylation.
OPRM1 activates 102188874 [GNAS]/108633189 [GNAS].
GNAI2 group activates ADCY1 group.
PRKACB/PRKACA activates GNAI2 group by phosphorylation.
102188874 [GNAS]/108633189 [GNAS] activates ADCY1 group.
Dopamine activates DRD1.
DRD1 activates 102188874 [GNAS]/108633189 [GNAS].
ARRB2/ARRB1 binds OPRM1.
PRKCA/PRKCB/PRKCG activates ADCY1 group.
PRKCA/PRKCB/PRKCG activates GNAI2 group by phosphorylation.
Adenosine activates ADORA1.

[Genes]
GRK2 (102180735): beta-adrenergic receptor kinase 1 [K00910; EC 2.7.11.15]
GRK3 (102185296): beta-adrenergic receptor kinase 2 [K00910; EC 2.7.11.15]
PRKCA (102180890): protein kinase C alpha type [K02677; EC 2.7.11.13]
DRD1 (102168830): D(1A) dopamine receptor [K04144]
OPRM1 (102175579): mu-type opioid receptor [K04215]
ADORA1 (102181801): adenosine receptor A1 [K04265]
CACNA1A (102168441): voltage-dependent P/Q-type calcium channel subunit alpha-1A isoform X1 [K04344]
PRKACB (102168790): cAMP-dependent protein kinase catalytic subunit beta isoform X1 [K04345; EC 2.7.11.11]
PRKACA (102173379): cAMP-dependent protein kinase catalytic subunit alpha [K04345; EC 2.7.11.11]
GNG12 (102175543): guanine nucleotide-binding protein G(I)/G(S)/G(O) subunit gamma-12 [K04347]
GNG14 (102182581): guanine nucleotide-binding protein G(I)/G(S)/G(O) subunit gamma-12 [K04347]
ARRB2 (102186433): beta-arrestin-2 isoform X1 [K04439]
ARRB1 (102189417): beta-arrestin-1 isoform X3 [K04439]
GNAO1 (102186145): guanine nucleotide-binding protein G(o) subunit alpha isoform X1 [K04534]
GNB1 (102187070): guanine nucleotide-binding protein G(I)/G(S)/G(T) subunit beta-1 [K04536]
GNB4 (102191178): guanine nucleotide-binding protein subunit beta-4 [K04538]
GNB5 (102174574): guanine nucleotide-binding protein subunit beta-5 [K04539]
GNG3 (102184123): guanine nucleotide-binding protein G(I)/G(S)/G(O) subunit gamma-3 [K04540]
GNG4 (102170665): guanine nucleotide-binding protein G(I)/G(S)/G(O) subunit gamma-4 [K04541]
GNG5 (102190485): guanine nucleotide-binding protein G(I)/G(S)/G(O) subunit gamma-5 [K04542]
GNG7 (102183232): guanine nucleotide-binding protein G(I)/G(S)/G(O) subunit gamma-7 [K04543]
102189040: guanine nucleotide-binding protein G(I)/G(S)/G(O) subunit gamma-10 [K04545]
GNG10 (106502450): guanine nucleotide-binding protein G(I)/G(S)/G(O) subunit gamma-10 [K04545]
GNG11 (102186081): guanine nucleotide-binding protein G(I)/G(S)/G(O) subunit gamma-11 [K04546]
GNG13 (102190190): guanine nucleotide-binding protein G(I)/G(S)/G(O) subunit gamma-13 isoform X2 [K04547]
GNGT1 (102185427): guanine nucleotide-binding protein G(T) subunit gamma-T1 [K04548]
GNGT2 (102190164): guanine nucleotide-binding protein G(I)/G(S)/G(O) subunit gamma-T2 [K04549]
GABBR1 (102186068): gamma-aminobutyric acid type B receptor [K04615]
GABBR2 (102186689): gamma-aminobutyric acid type B receptor [K04615]
GNAI2 (100860765): guanine nucleotide-binding protein G(i) subunit alpha-2 [K04630]
GNAI1 (102185804): guanine nucleotide-binding protein G(i) subunit alpha-1 [K04630]
GNAI3 (108635583): guanine nucleotide-binding protein G(k) subunit alpha [K04630]
102188874: guanine nucleotide-binding protein G(s) subunit alpha [K04632]
108633189: guanine nucleotide-binding protein G(s) subunit alpha [K04632]
CACNA1B (102189138): voltage-dependent N-type calcium channel subunit alpha-1B isoform X1 [K04849]
KCNJ3 (102176650): G protein-activated inward rectifier potassium channel 1 isoform X1 [K04997]
KCNJ5 (102169739): G protein-activated inward rectifier potassium channel 4 [K04999]
KCNJ6 (102176463): G protein-activated inward rectifier potassium channel 2 [K05000]
KCNJ9 (102170924): potassium inwardly-rectifying channel subfamily J member 9 [K05002]
GABRA5 (102168580): gamma-aminobutyric acid receptor subunit alpha [K05175]
GABRA3 (102171854): gamma-aminobutyric acid receptor subunit alpha [K05175]
GABRA2 (102183947): gamma-aminobutyric acid receptor subunit alpha [K05175]
GABRA1 (102183962): gamma-aminobutyric acid receptor subunit alpha [K05175]
GABRA4 (102184797): gamma-aminobutyric acid receptor subunit alpha [K05175]
GABRA6 (102184993): gamma-aminobutyric acid receptor subunit alpha [K05175]
108633300: gamma-aminobutyric acid receptor subunit alpha [K05175]
GABRB3 (102168302): gamma-aminobutyric acid receptor subunit beta [K05181]
GABRB2 (102184338): gamma-aminobutyric acid receptor subunit beta [K05181]
GABRB1 (102185727): gamma-aminobutyric acid receptor subunit beta [K05181]
GABRD (102186507): gamma-aminobutyric acid receptor subunit delta [K05184]
GABRE (102179745): gamma-aminobutyric acid receptor subunit epsilon [K05185]
GABRG1 (102183675): gamma-aminobutyric acid receptor subunit gamma [K05186]
GABRG2 (102184428): gamma-aminobutyric acid receptor subunit gamma [K05186]
GABRP (102186243): gamma-aminobutyric acid receptor subunit pi [K05189]
GABRR3 (102171820): gamma-aminobutyric acid receptor subunit rho [K05190]
GABRR2 (102176240): gamma-aminobutyric acid receptor subunit rho [K05190]
GABRR1 (102176535): gamma-aminobutyric acid receptor subunit rho [K05190]
GABRQ (102172336): gamma-aminobutyric acid receptor subunit theta [K05192]
GNB3 (102169841): guanine nucleotide-binding protein G(I)/G(S)/G(T) subunit beta-3 [K07825]
GNG2 (102189312): guanine nucleotide-binding protein G(I)/G(S)/G(O) subunit gamma-2 isoform X2 [K07826]
ADCY1 (102180724): adenylate cyclase type 1 isoform X1 [K08041; EC 4.6.1.1]
ADCY2 (102171922): adenylate cyclase type 2 [K08042; EC 4.6.1.1]
ADCY3 (102169019): adenylate cyclase type 3 [K08043; EC 4.6.1.1]
ADCY4 (102185469): adenylate cyclase type 4 isoform X1 [K08044; EC 4.6.1.1]
ADCY5 (102189798): adenylate cyclase type 5 [K08045; EC 4.6.1.1]
ADCY6 (102169557): adenylate cyclase type 6 [K08046; EC 4.6.1.1]
ADCY7 (102185858): adenylate cyclase type 7 isoform X1 [K08047; EC 4.6.1.1]
ADCY8 (102184919): adenylate cyclase type 8 isoform X1 [K08048; EC 4.6.1.1]
ADCY9 (102188104): adenylate cyclase type 9 [K08049; EC 4.6.1.1]
GRK4 (102183500): G protein-coupled receptor kinase 4 isoform X1 [K08291; EC 2.7.11.16]
GRK6 (102186301): G protein-coupled receptor kinase 6 isoform X1 [K08291; EC 2.7.11.16]
GRK5 (102190578): LOW QUALITY PROTEIN: G protein-coupled receptor kinase 5 [K08291; EC 2.7.11.16]
PDE4C (102171320): cAMP-specific 3',5'-cyclic phosphodiesterase 4C isoform X1 [K13293; EC 3.1.4.53]
PDE4B (102180558): cAMP-specific 3',5'-cyclic phosphodiesterase 4B isoform X2 [K13293; EC 3.1.4.53]
PDE4D (102183183): cAMP-specific 3',5'-cyclic phosphodiesterase 4D isoform X2 [K13293; EC 3.1.4.53]
PDE4A (102188762): cAMP-specific 3',5'-cyclic phosphodiesterase 4A isoform X1 [K13293; EC 3.1.4.53]
PDE3B (102190893): cGMP-inhibited 3',5'-cyclic phosphodiesterase B isoform X2 [K13296; EC 3.1.4.17]
PDE11A (102175531): dual 3',5'-cyclic-AMP and -GMP phosphodiesterase 11A [K13298; EC 3.1.4.17, 3.1.4.35]
102180455: calcium/calmodulin-dependent 3',5'-cyclic nucleotide phosphodiesterase 1C isoform X3 [K13755; EC 3.1.4.17]
PDE1B (102185434): calcium/calmodulin-dependent 3',5'-cyclic nucleotide phosphodiesterase 1B isoform X1 [K13755; EC 3.1.4.17]
PDE1A (102190998): calcium/calmodulin-dependent 3',5'-cyclic nucleotide phosphodiesterase 1A isoform X3 [K13755; EC 3.1.4.17]
SLC32A1 (102180509): solute carrier family 32 (vesicular inhibitory amino acid transporter) [K15015]
PDE2A (102179217): cGMP-dependent 3',5'-cyclic phosphodiesterase [K18283; EC 3.1.4.17]
PDE7A (102169610): high affinity cAMP-specific 3',5'-cyclic phosphodiesterase 7A isoform X1 [K18436; EC 3.1.4.53]
PDE7B (102179199): cAMP-specific 3',5'-cyclic phosphodiesterase 7B isoform X1 [K18436; EC 3.1.4.53]
PDE8B (102173005): high affinity cAMP-specific and IBMX-insensitive 3',5'-cyclic phosphodiesterase 8B isoform X1 [K18437; EC 3.1.4.53]
PDE8A (102175061): high affinity cAMP-specific and IBMX-insensitive 3',5'-cyclic phosphodiesterase 8A isoform X3 [K18437; EC 3.1.4.53]
PDE10A (102173660): cAMP and cAMP-inhibited cGMP 3',5'-cyclic phosphodiesterase 10A isoform X2 [K18438; EC 3.1.4.17, 3.1.4.35]
PDE3A (102168704): cGMP-inhibited 3',5'-cyclic phosphodiesterase A [K19021; EC 3.1.4.17]
PRKCB (102172114): protein kinase C beta type isoform X2 [K19662; EC 2.7.11.13]
PRKCG (102175984): protein kinase C gamma type [K19663; EC 2.7.11.13]
